Organism: Enterococcus aquimarinus. Proteins placed by automatic annotation (unreviewed entries).

Sub-pathway: UMP from uracil
Step 1 of 1: uracil phosphoribosyltransferase (EC 2.4.2.9). Genes: upp (RU93_GL000688, A0A1L8QPU0)
  UMP + diphosphate = 5-phospho-alpha-D-ribose 1-diphosphate + uracil [RHEA:13017]

Sub-pathway: UMP from uridine
Step 1 of 1: uridine/cytidine kinase (EC 2.7.1.48). Genes: udk (RU93_GL000679, A0A1L8QPV4)
  uridine + ATP = UMP + ADP + H(+) [RHEA:16825]
  cytidine + ATP = CMP + ADP + H(+) [RHEA:24674]

Pathway: UMP biosynthesis via salvage pathway (pyrimidine metabolism) in Enterococcus aquimarinus.
